EMBL GEMs Paeniglutamicibacter antarcticus W2: Cysteine Metabolism
Organism: Paeniglutamicibacter antarcticus W2
12 reactions and 13 genes.
The model file names no subsystems; reactions are grouped by the subsystem or pathway that their identifiers have in BiGG, VMH, KEGG or MetaCyc, so a group may be only a fragment of its pathway.

- Cys-Gly + H2O => L-Cysteine + Glycine in the cytosol. Alanyl aminopeptidase (cys-gly) (EC 3.4.13.18), encoded by WP_068732088.1 or WP_068734742.1 or WP_068736340.1 or WP_068737717.1.
- O-Acetyl-L-serine + Reduced thioredoxin + Thiosulfate <=> Acetate + L-Cysteine + H+ + Sulfite + Oxidized thioredoxin in the cytosol. Cysteine synthase  Thiosulfate (EC 2.5.1.47, 2.5.1.49, 4.2.99.8), encoded by WP_068733145.1.
- L-Cysteine => L-Alanine + Sulfur in the cytosol. Cysteine desulfurase, encoded by WP_068732088.1.
- ATP + GTP + H2O + Sulfate => Adenosine 5'-phosphosulfate + GDP + Phosphate + Diphosphate in the cytosol. Sulfate adenyltransferase (EC 2.7.7.4), encoded by WP_068731499.1.
- Adenosine 5'-phosphosulfate + ATP => ADP + H+ + 3'-Phosphoadenylyl sulfate in the cytosol. Adenylyl-sulfate kinase (EC 2.7.1.25), encoded by WP_068738208.1.
- 3'-Phosphoadenylyl sulfate + Reduced thioredoxin => 2 H+ + Adenosine 3',5'-bisphosphate + Sulfite + Oxidized thioredoxin in the cytosol. Phosphoadenylyl-sulfate reductase (thioredoxin) (EC 1.8.4.8), encoded by WP_068731368.1 or WP_068731758.1.
- H2O + Adenosine 3',5'-bisphosphate => AMP + Phosphate in the cytosol. 3',5'-bisphosphate nucleotidase (EC 3.1.3.7), no gene assigned.
- Acetyl-CoA + L-Serine <=> O-Acetyl-L-serine + CoA in the cytosol. Serine O-acetyltransferase (EC 2.3.1.30), encoded by WP_068733147.1.
- O-Acetyl-L-serine + Hydrogen sulfide => Acetate + L-Cysteine + H+ in the cytosol. Cysteine synthase (EC 2.5.1.65), encoded by WP_068733145.1 or WP_068735842.1 or WP_068738170.1.
- O-Acetyl-L-serine + Hydrogen sulfide => Acetate + L-Cysteine in the cytosol. Cysteine synthase (EC 2.5.1.47, 2.5.1.65), encoded by WP_068733145.1.
- O-Acetyl-L-serine + Thiosulfate => Acetate + S-Sulfo-L-cysteine in the cytosol. O-acetyl-L-serine sulfhydrylase (EC 2.5.1.47), encoded by WP_068731609.1 or WP_068733145.1.
- 2 Reduced glutathione + S-Sulfo-L-cysteine => L-Cysteine + Oxidized glutathione + H+ + Sulfite in the cytosol. S-sulfo-L-cysteine sulfite lyase, no gene assigned.